Pathway: Pinene, camphor and geraniol degradation - Shewanella acanthi
KEGG pathway sach00907
Organism: Shewanella acanthi (Prokaryotes > Bacteria > other Gammaproteobacteria > Shewanella)
Projected from a reference pathway through KEGG orthologs, so not all of it need apply to this organism.
Only part of this genome's gene assignments is listed here.
Class: Metabolism > Metabolism of terpenoids and polyketides

Reactions
* 3-Hydroxy-3-(4-methylpent-3-en-1-yl)glutaryl-CoA => 7-Methyl-3-oxo-6-octenoyl-CoA. 3-Hydroxy-3-(4-methylpent-3-en-1-yl)glutaryl-CoA <=> 7-Methyl-3-oxo-6-octenoyl-CoA + Acetate (R08090, EC 4.1.3.4). Catalysed by hydroxymethylglutaryl-CoA lyase: K0H61_07185.
* 7-Methyl-3-oxo-6-octenoyl-CoA => 5-Methylhex-4-enoyl-CoA. 7-Methyl-3-oxo-6-octenoyl-CoA + CoA <=> 5-Methylhex-4-enoyl-CoA + Acetyl-CoA (R08091, EC 2.3.1.16). Catalysed by acetyl-CoA acyltransferase: fadA (K0H61_00065), fadI (K0H61_06290).
* (2E)-5-Methylhexa-2,4-dienoyl-CoA => 3-Hydroxy-5-methylhex-4-enoyl-CoA. (2E)-5-Methylhexa-2,4-dienoyl-CoA + H2O <=> 3-Hydroxy-5-methylhex-4-enoyl-CoA (R08093, EC 4.2.1.17). Catalysed by 3-hydroxyacyl-CoA dehydrogenase / enoyl-CoA hydratase / 3-hydroxybutyryl-CoA epimerase: fadJ (K0H61_06295); 3-hydroxyacyl-CoA dehydrogenase / enoyl-CoA hydratase / 3-hydroxybutyryl-CoA epimerase / enoyl-CoA isomerase: fadB (K0H61_00070).
* 3-Hydroxy-5-methylhex-4-enoyl-CoA => 5-Methyl-3-oxo-4-hexenoyl-CoA. 3-Hydroxy-5-methylhex-4-enoyl-CoA + NAD+ <=> 5-Methyl-3-oxo-4-hexenoyl-CoA + NADH + H+ (R08094, EC 1.1.1.35). Catalysed by 3-hydroxyacyl-CoA dehydrogenase / enoyl-CoA hydratase / 3-hydroxybutyryl-CoA epimerase: fadJ; 3-hydroxyacyl-CoA dehydrogenase / enoyl-CoA hydratase / 3-hydroxybutyryl-CoA epimerase / enoyl-CoA isomerase: fadB.
* 5-Methyl-3-oxo-4-hexenoyl-CoA => 3-Methylcrotonyl-CoA. 5-Methyl-3-oxo-4-hexenoyl-CoA + CoA <=> 3-Methylcrotonyl-CoA + Acetyl-CoA (R08095, EC 2.3.1.16). Catalysed by acetyl-CoA acyltransferase: fadA, fadI.
* cis-2-Methyl-5-isopropylhexa-2,5-dienoyl-CoA => 3-Hydroxy-2,6-dimethyl-5-methylene-heptanoyl-CoA. cis-2-Methyl-5-isopropylhexa-2,5-dienoyl-CoA + H2O <=> 3-Hydroxy-2,6-dimethyl-5-methylene-heptanoyl-CoA (R06411, EC 4.2.1.17). Catalysed by 3-hydroxyacyl-CoA dehydrogenase / enoyl-CoA hydratase / 3-hydroxybutyryl-CoA epimerase: fadJ; 3-hydroxyacyl-CoA dehydrogenase / enoyl-CoA hydratase / 3-hydroxybutyryl-CoA epimerase / enoyl-CoA isomerase: fadB.
* trans-2-Methyl-5-isopropylhexa-2,5-dienoyl-CoA => 3-Hydroxy-2,6-dimethyl-5-methylene-heptanoyl-CoA. trans-2-Methyl-5-isopropylhexa-2,5-dienoyl-CoA + H2O <=> 3-Hydroxy-2,6-dimethyl-5-methylene-heptanoyl-CoA (R06412, EC 4.2.1.17). Catalysed by 3-hydroxyacyl-CoA dehydrogenase / enoyl-CoA hydratase / 3-hydroxybutyryl-CoA epimerase: fadJ; 3-hydroxyacyl-CoA dehydrogenase / enoyl-CoA hydratase / 3-hydroxybutyryl-CoA epimerase / enoyl-CoA isomerase: fadB.
